# Calr
Organism: Rattus norvegicus (translated from human by orthology)
Evidence: text mining, prediction, high-throughput screens or automatic expansion of pathway diagrams; not curated as such by hand
Identifier: P18418
Protein name: Calreticulin

Text-mined or predicted regulation:
Gata6 (Transcription factor GATA-6) induces transcription of Calr [ExTRI; PMID 18303859, 18765291]
Mecom induces transcription of Calr [ExTRI; PMID 18303859, 18765291]
Nr2f1 induces transcription of Calr [ExTRI; PMID 11106640, 18765291]
A6HDD5 induces transcription of Calr [ExTRI; PMID 11106640]
Gata3 induces transcription of Calr [ExTRI; PMID 17910949]
Tfap2a induces transcription of Calr [ExTRI; PMID 18606846]
Ttf1 induces transcription of Calr [ExTRI; PMID 9988700]
Yy1 induces transcription of Calr [TFactS, DoRothEA confidence D; PMID 19659458]
Transcription factors without a cited paper, each regulates transcription of Calr: A0A8I5ZMQ8, Egr1, Hnf4a, Tal1, Tfap2c, Tp53, Zfp263 [PAZAR, DoRothEA confidence D]; A6KC47 [HOCOMOCO, PAZAR, DoRothEA confidence C]; Fos [ENCODE-proximal, PAZAR, DoRothEA confidence D]; Gata1, Nfya, Sp1 [ENCODE-proximal]; Irf3, Usf2 [ReMap, DoRothEA confidence D]; Mitf [JASPAR, PAZAR, DoRothEA confidence C]; Myc [RegNetwork, TRED, DoRothEA confidence D]